One subsystem of EMBL GEMs Algibacter lectus DSM 15365, a genome-scale metabolic model of Algibacter lectus DSM 15365: 4 reactions and 7 genes.
The model file names no subsystems; reactions are grouped by the subsystem or pathway that their identifiers have in BiGG, VMH, KEGG or MetaCyc, so a group may be only a fragment of its pathway.

- FAD + Glycerol 3-phosphate -> Dihydroxyacetone phosphate + FADH2 in the cytosol. Glycerol-3-phosphate dehydrogenase (FAD) (EC 1.1.99.5), encoded by WP_074937846.1.
- Myo-Inositol + NAD+ -> H+ + NADH + 2-Inosose in the cytosol. Inositol 2-dehydrogenase (EC 1.1.1.18), encoded by WP_074938554.1.
- Acetoacetate + Succinyl-CoA -> Acetoacetyl-CoA + Succinate in the cytosol. 3-oxoacid CoA-transferase (Succinyl-CoA: acetoacetate) (EC 2.8.3.5), encoded by WP_042504437.1 or WP_074938707.1 or (WP_042504437.1 and WP_074938707.1).
- Menaquinone 8 [cytosol] + Succinate [cytosol] + 2 H+ [periplasm] -> Fumarate [cytosol] + 2 H+ [cytosol] + Menaquinol 8 [cytosol]. Fumarate reductase / succinate dehydrogenase (irreversible) (periplasmic, membrane potential dissipating), encoded by WP_042495992.1 and WP_042502453.1 and WP_074936817.1.

Subsystem: Central Metabolism